Fatty acid biosynthesis - Mesoflavibacter sp. HG96
KEGG pathway mesq00061
Organism: Mesoflavibacter sp. HG96 (Prokaryotes > Bacteria > Bacteroidota > Mesoflavibacter)
Projected from a reference pathway through KEGG orthologs, so not all of it need apply to this organism.
Class: Metabolism > Lipid metabolism

[Fatty acid biosynthesis, elongation (module M00083, complete in this genome)]
(1) Acetyl-[acyl-carrier protein] + Malonyl-[acyl-carrier protein] => Acetoacetyl-[acp]. Acetyl-[acyl-carrier protein] + Malonyl-[acyl-carrier protein] <=> Acetoacetyl-[acp] + CO2 + Acyl-carrier protein (R04355, EC 2.3.1.179). Catalysed by 3-oxoacyl-[acyl-carrier-protein] synthase II: C7H62_1183.
(2) Acetoacetyl-[acp] <=> (3R)-3-Hydroxybutanoyl-[acyl-carrier protein]. (3R)-3-Hydroxybutanoyl-[acyl-carrier protein] + NADP+ <=> Acetoacetyl-[acp] + NADPH + H+ (R04533, EC 1.1.1.100). Catalysed by 3-oxoacyl-[acyl-carrier protein] reductase: C7H62_0029, C7H62_0378, C7H62_1602, C7H62_1647, C7H62_2488.
(3) (3R)-3-Hydroxybutanoyl-[acyl-carrier protein] <=> But-2-enoyl-[acyl-carrier protein]. (3R)-3-Hydroxybutanoyl-[acyl-carrier protein] <=> But-2-enoyl-[acyl-carrier protein] + H2O (R04428, EC 4.2.1.59). Catalysed by UDP-3-O-[3-hydroxymyristoyl] N-acetylglucosamine deacetylase / 3-hydroxyacyl-[acyl-carrier-protein] dehydratase: C7H62_2494.
(4) But-2-enoyl-[acyl-carrier protein] <=> Butyryl-[acp]. Butyryl-[acp] + NAD+ <=> But-2-enoyl-[acyl-carrier protein] + NADH + H+ (R04429, EC 1.3.1.9). Catalysed by enoyl-[acyl-carrier protein] reductase I: C7H62_2709; enoyl-[acyl-carrier protein] reductase II: C7H62_1917. Alternatively: Butyryl-[acp] + NADP+ <=> But-2-enoyl-[acyl-carrier protein] + NADPH + H+ (R04430, EC 1.3.1.10). Catalysed by enoyl-[acyl-carrier protein] reductase I: C7H62_2709.
(5) Butyryl-[acp] + Malonyl-[acyl-carrier protein] => 3-Oxohexanoyl-[acp]. Butyryl-[acp] + Malonyl-[acyl-carrier protein] <=> 3-Oxohexanoyl-[acp] + CO2 + Acyl-carrier protein (R04952, EC 2.3.1.179). Catalysed by 3-oxoacyl-[acyl-carrier-protein] synthase II: C7H62_1183.
(6) 3-Oxohexanoyl-[acp] <=> (3R)-3-Hydroxyhexanoyl-[acyl-carrier protein]. (3R)-3-Hydroxyhexanoyl-[acyl-carrier protein] + NADP+ <=> 3-Oxohexanoyl-[acp] + NADPH + H+ (R04953, EC 1.1.1.100). Catalysed by 3-oxoacyl-[acyl-carrier protein] reductase: C7H62_0029, C7H62_0378, C7H62_1602, C7H62_1647, C7H62_2488.
(7) (3R)-3-Hydroxyhexanoyl-[acyl-carrier protein] <=> trans-Hex-2-enoyl-[acp]. (3R)-3-Hydroxyhexanoyl-[acyl-carrier protein] <=> trans-Hex-2-enoyl-[acp] + H2O (R04954, EC 4.2.1.59). Catalysed by UDP-3-O-[3-hydroxymyristoyl] N-acetylglucosamine deacetylase / 3-hydroxyacyl-[acyl-carrier-protein] dehydratase: C7H62_2494.
(8) trans-Hex-2-enoyl-[acp] <=> Hexanoyl-[acp]. Hexanoyl-[acp] + NAD+ <=> trans-Hex-2-enoyl-[acp] + NADH + H+ (R04955, EC 1.3.1.9). Catalysed by enoyl-[acyl-carrier protein] reductase I: C7H62_2709; enoyl-[acyl-carrier protein] reductase II: C7H62_1917. Alternatively: Hexanoyl-[acp] + NADP+ <=> trans-Hex-2-enoyl-[acp] + NADPH + H+ (R04956, EC 1.3.1.10). Catalysed by enoyl-[acyl-carrier protein] reductase I: C7H62_2709.
(9) Hexanoyl-[acp] + Malonyl-[acyl-carrier protein] => 3-Oxooctanoyl-[acp]. Hexanoyl-[acp] + Malonyl-[acyl-carrier protein] <=> 3-Oxooctanoyl-[acp] + CO2 + Acyl-carrier protein (R04957, EC 2.3.1.179). Catalysed by 3-oxoacyl-[acyl-carrier-protein] synthase II: C7H62_1183.
(10) 3-Oxooctanoyl-[acp] <=> (3R)-3-Hydroxyoctanoyl-[acyl-carrier protein]. (3R)-3-Hydroxyoctanoyl-[acyl-carrier protein] + NADP+ <=> 3-Oxooctanoyl-[acp] + NADPH + H+ (R04536, EC 1.1.1.100). Catalysed by 3-oxoacyl-[acyl-carrier protein] reductase: C7H62_0029, C7H62_0378, C7H62_1602, C7H62_1647, C7H62_2488.
(11) (3R)-3-Hydroxyoctanoyl-[acyl-carrier protein] <=> trans-Oct-2-enoyl-[acp]. (3R)-3-Hydroxyoctanoyl-[acyl-carrier protein] <=> trans-Oct-2-enoyl-[acp] + H2O (R04537, EC 4.2.1.59). Catalysed by UDP-3-O-[3-hydroxymyristoyl] N-acetylglucosamine deacetylase / 3-hydroxyacyl-[acyl-carrier-protein] dehydratase: C7H62_2494.
(12) trans-Oct-2-enoyl-[acp] <=> Octanoyl-[acp]. Octanoyl-[acp] + NAD+ <=> trans-Oct-2-enoyl-[acp] + NADH + H+ (R04958, EC 1.3.1.9). Catalysed by enoyl-[acyl-carrier protein] reductase I: C7H62_2709; enoyl-[acyl-carrier protein] reductase II: C7H62_1917. Alternatively: Octanoyl-[acp] + NADP+ <=> trans-Oct-2-enoyl-[acp] + NADPH + H+ (R04959, EC 1.3.1.10). Catalysed by enoyl-[acyl-carrier protein] reductase I: C7H62_2709.
(13) Octanoyl-[acp] + Malonyl-[acyl-carrier protein] => 3-Oxodecanoyl-[acp]. Octanoyl-[acp] + Malonyl-[acyl-carrier protein] <=> 3-Oxodecanoyl-[acp] + CO2 + Acyl-carrier protein (R04960, EC 2.3.1.179). Catalysed by 3-oxoacyl-[acyl-carrier-protein] synthase II: C7H62_1183.
(14) 3-Oxodecanoyl-[acp] <=> (3R)-3-Hydroxydecanoyl-[acyl-carrier protein]. (3R)-3-Hydroxydecanoyl-[acyl-carrier protein] + NADP+ <=> 3-Oxodecanoyl-[acp] + NADPH (R04534, EC 1.1.1.100). Catalysed by 3-oxoacyl-[acyl-carrier protein] reductase: C7H62_0029, C7H62_0378, C7H62_1602, C7H62_1647, C7H62_2488.
(15) (3R)-3-Hydroxydecanoyl-[acyl-carrier protein] <=> trans-Dec-2-enoyl-[acp]. (3R)-3-Hydroxydecanoyl-[acyl-carrier protein] <=> trans-Dec-2-enoyl-[acp] + H2O (R04535, EC 4.2.1.59). Catalysed by UDP-3-O-[3-hydroxymyristoyl] N-acetylglucosamine deacetylase / 3-hydroxyacyl-[acyl-carrier-protein] dehydratase: C7H62_2494.
(16) trans-Dec-2-enoyl-[acp] <=> Decanoyl-[acp]. Decanoyl-[acp] + NAD+ <=> trans-Dec-2-enoyl-[acp] + NADH + H+ (R04961, EC 1.3.1.9). Catalysed by enoyl-[acyl-carrier protein] reductase I: C7H62_2709; enoyl-[acyl-carrier protein] reductase II: C7H62_1917. Alternatively: Decanoyl-[acp] + NADP+ <=> trans-Dec-2-enoyl-[acp] + NADPH + H+ (R04962, EC 1.3.1.10). Catalysed by enoyl-[acyl-carrier protein] reductase I: C7H62_2709.
(17) Decanoyl-[acp] + Malonyl-[acyl-carrier protein] => 3-Oxododecanoyl-[acp]. Decanoyl-[acp] + Malonyl-[acyl-carrier protein] <=> 3-Oxododecanoyl-[acp] + CO2 + Acyl-carrier protein (R04963, EC 2.3.1.179). Catalysed by 3-oxoacyl-[acyl-carrier-protein] synthase II: C7H62_1183.
(18) 3-Oxododecanoyl-[acp] <=> (3R)-3-Hydroxydodecanoyl-[acyl-carrier protein]. (3R)-3-Hydroxydodecanoyl-[acyl-carrier protein] + NADP+ <=> 3-Oxododecanoyl-[acp] + NADPH + H+ (R04964, EC 1.1.1.100). Catalysed by 3-oxoacyl-[acyl-carrier protein] reductase: C7H62_0029, C7H62_0378, C7H62_1602, C7H62_1647, C7H62_2488.
(19) (3R)-3-Hydroxydodecanoyl-[acyl-carrier protein] <=> trans-Dodec-2-enoyl-[acp]. (3R)-3-Hydroxydodecanoyl-[acyl-carrier protein] <=> trans-Dodec-2-enoyl-[acp] + H2O (R04965, EC 4.2.1.59). Catalysed by UDP-3-O-[3-hydroxymyristoyl] N-acetylglucosamine deacetylase / 3-hydroxyacyl-[acyl-carrier-protein] dehydratase: C7H62_2494.
(20) trans-Dodec-2-enoyl-[acp] <=> Dodecanoyl-[acyl-carrier protein]. Dodecanoyl-[acyl-carrier protein] + NAD+ <=> trans-Dodec-2-enoyl-[acp] + NADH + H+ (R04724, EC 1.3.1.9). Catalysed by enoyl-[acyl-carrier protein] reductase I: C7H62_2709; enoyl-[acyl-carrier protein] reductase II: C7H62_1917. Alternatively: Dodecanoyl-[acyl-carrier protein] + NADP+ <=> trans-Dodec-2-enoyl-[acp] + NADPH + H+ (R04725, EC 1.3.1.10). Catalysed by enoyl-[acyl-carrier protein] reductase I: C7H62_2709.
(21) Dodecanoyl-[acyl-carrier protein] + Malonyl-[acyl-carrier protein] => 3-Oxotetradecanoyl-[acp]. Dodecanoyl-[acyl-carrier protein] + Malonyl-[acyl-carrier protein] <=> 3-Oxotetradecanoyl-[acp] + CO2 + Acyl-carrier protein (R04726, EC 2.3.1.179). Catalysed by 3-oxoacyl-[acyl-carrier-protein] synthase II: C7H62_1183.
(22) 3-Oxotetradecanoyl-[acp] <=> (3R)-3-Hydroxytetradecanoyl-[acyl-carrier protein]. (3R)-3-Hydroxytetradecanoyl-[acyl-carrier protein] + NADP+ <=> 3-Oxotetradecanoyl-[acp] + NADPH + H+ (R04566, EC 1.1.1.100). Catalysed by 3-oxoacyl-[acyl-carrier protein] reductase: C7H62_0029, C7H62_0378, C7H62_1602, C7H62_1647, C7H62_2488.
(23) (3R)-3-Hydroxytetradecanoyl-[acyl-carrier protein] <=> trans-Tetradec-2-enoyl-[acp]. (3R)-3-Hydroxytetradecanoyl-[acyl-carrier protein] <=> trans-Tetradec-2-enoyl-[acp] + H2O (R04568, EC 4.2.1.59). Catalysed by UDP-3-O-[3-hydroxymyristoyl] N-acetylglucosamine deacetylase / 3-hydroxyacyl-[acyl-carrier-protein] dehydratase: C7H62_2494.
(24) trans-Tetradec-2-enoyl-[acp] <=> Tetradecanoyl-[acp]. Tetradecanoyl-[acp] + NAD+ <=> trans-Tetradec-2-enoyl-[acp] + NADH + H+ (R04966, EC 1.3.1.9). Catalysed by enoyl-[acyl-carrier protein] reductase I: C7H62_2709; enoyl-[acyl-carrier protein] reductase II: C7H62_1917. Alternatively: Tetradecanoyl-[acp] + NADP+ <=> trans-Tetradec-2-enoyl-[acp] + NADPH + H+ (R04967, EC 1.3.1.10). Catalysed by enoyl-[acyl-carrier protein] reductase I: C7H62_2709.
(25) Tetradecanoyl-[acp] + Malonyl-[acyl-carrier protein] => 3-Oxohexadecanoyl-[acp]. Tetradecanoyl-[acp] + Malonyl-[acyl-carrier protein] <=> 3-Oxohexadecanoyl-[acp] + CO2 + Acyl-carrier protein (R04968, EC 2.3.1.179). Catalysed by 3-oxoacyl-[acyl-carrier-protein] synthase II: C7H62_1183.
(26) 3-Oxohexadecanoyl-[acp] <=> (3R)-3-Hydroxypalmitoyl-[acyl-carrier protein]. (3R)-3-Hydroxypalmitoyl-[acyl-carrier protein] + NADP+ <=> 3-Oxohexadecanoyl-[acp] + NADPH + H+ (R04543, EC 1.1.1.100). Catalysed by 3-oxoacyl-[acyl-carrier protein] reductase: C7H62_0029, C7H62_0378, C7H62_1602, C7H62_1647, C7H62_2488.
(27) (3R)-3-Hydroxypalmitoyl-[acyl-carrier protein] <=> trans-Hexadec-2-enoyl-[acp]. (3R)-3-Hydroxypalmitoyl-[acyl-carrier protein] <=> trans-Hexadec-2-enoyl-[acp] + H2O (R04544, EC 4.2.1.59). Catalysed by UDP-3-O-[3-hydroxymyristoyl] N-acetylglucosamine deacetylase / 3-hydroxyacyl-[acyl-carrier-protein] dehydratase: C7H62_2494.
(28) trans-Hexadec-2-enoyl-[acp] <=> Hexadecanoyl-[acp]. Hexadecanoyl-[acp] + NAD+ <=> trans-Hexadec-2-enoyl-[acp] + NADH + H+ (R04969, EC 1.3.1.9). Catalysed by enoyl-[acyl-carrier protein] reductase I: C7H62_2709; enoyl-[acyl-carrier protein] reductase II: C7H62_1917. Alternatively: Hexadecanoyl-[acp] + NADP+ <=> trans-Hexadec-2-enoyl-[acp] + NADPH + H+ (R04970, EC 1.3.1.10). Catalysed by enoyl-[acyl-carrier protein] reductase I: C7H62_2709.

[Fatty acid biosynthesis, initiation (module M00082, complete in this genome)]
(1) Acetyl-CoA <=> Malonyl-CoA. ATP + Acetyl-CoA + HCO3- <=> ADP + Orthophosphate + Malonyl-CoA (R00742, EC 6.4.1.2). Catalysed by acetyl-CoA carboxylase, biotin carboxylase subunit: C7H62_1137; acetyl-CoA carboxylase carboxyl transferase subunit alpha: C7H62_2020; acetyl-CoA carboxylase carboxyl transferase subunit beta: C7H62_0647; acetyl-CoA carboxylase biotin carboxyl carrier protein: C7H62_1136.
(2) Malonyl-CoA => Malonyl-[acyl-carrier protein]. Malonyl-CoA + Acyl-carrier protein <=> CoA + Malonyl-[acyl-carrier protein] (R01626, EC 2.3.1.39). Catalysed by [acyl-carrier-protein] S-malonyltransferase: C7H62_1502.
(3) From the substrate of step 1: Acetyl-CoA => Acetyl-[acyl-carrier protein]. Reaction R01624. No gene is listed for this step.
(4) Acetyl-[acyl-carrier protein] + Malonyl-[acyl-carrier protein] => Acetoacetyl-[acp]. Reaction R04355 (C7H62_1183), as in step 1 of module M00083.
  Alternative to steps 3-4: Acetyl-CoA + Malonyl-[acyl-carrier protein] => Acetoacetyl-[acp]. Acetyl-CoA + Malonyl-[acyl-carrier protein] <=> Acetoacetyl-[acp] + CoA + CO2 (R10707, EC 2.3.1.180). Catalysed by 3-oxoacyl-[acyl-carrier-protein] synthase III: C7H62_1135, C7H62_1634, C7H62_1882.

[Further reactions]
  Hexadecanoic acid => Palmitoyl-CoA. ATP + Hexadecanoic acid + CoA <=> AMP + Palmitoyl-CoA + Diphosphate (R01280, EC 6.2.1.3). Catalysed by long-chain-fatty-acid---CoA ligase: C7H62_0123.
  Acyl-[acyl-carrier protein] + Malonyl-[acyl-carrier protein] => 3-Oxoacyl-[acyl-carrier protein]. Acyl-[acyl-carrier protein] + Malonyl-[acyl-carrier protein] <=> 3-Oxoacyl-[acyl-carrier protein] + CO2 + Acyl-carrier protein (R02768, EC 2.3.1.179). Catalysed by 3-oxoacyl-[acyl-carrier-protein] synthase II: C7H62_1183.
  3-Oxoacyl-[acyl-carrier protein] <=> (3R)-3-Hydroxyacyl-[acyl-carrier protein]. (3R)-3-Hydroxyacyl-[acyl-carrier protein] + NADP+ <=> 3-Oxoacyl-[acyl-carrier protein] + NADPH + H+ (R02767, EC 1.1.1.100). Catalysed by 3-oxoacyl-[acyl-carrier protein] reductase: C7H62_0029, C7H62_0378, C7H62_1602, C7H62_1647, C7H62_2488.
  (3R)-3-Hydroxyacyl-[acyl-carrier protein] <=> trans-2,3-Dehydroacyl-[acyl-carrier protein]. (3R)-3-Hydroxyacyl-[acyl-carrier protein] <=> trans-2,3-Dehydroacyl-[acyl-carrier protein] + H2O (R10208, EC 4.2.1.59). Catalysed by UDP-3-O-[3-hydroxymyristoyl] N-acetylglucosamine deacetylase / 3-hydroxyacyl-[acyl-carrier-protein] dehydratase: C7H62_2494.
  trans-2,3-Dehydroacyl-[acyl-carrier protein] <=> Acyl-[acyl-carrier protein]. Acyl-[acyl-carrier protein] + NAD+ <=> trans-2,3-Dehydroacyl-[acyl-carrier protein] + NADH + H+ (R01403, EC 1.3.1.9). Catalysed by enoyl-[acyl-carrier protein] reductase I: C7H62_2709; enoyl-[acyl-carrier protein] reductase II: C7H62_1917.
  trans-2,3-Dehydroacyl-[acyl-carrier protein] <=> Acyl-[acyl-carrier protein]. Acyl-[acyl-carrier protein] + NADP+ <=> trans-2,3-Dehydroacyl-[acyl-carrier protein] + NADPH + H+ (R01404, EC 1.3.1.10). Catalysed by enoyl-[acyl-carrier protein] reductase I: C7H62_2709.
  Hexadecanoyl-[acp] + Malonyl-[acyl-carrier protein] => 3-Oxostearoyl-[acp]. Hexadecanoyl-[acp] + Malonyl-[acyl-carrier protein] <=> 3-Oxostearoyl-[acp] + Acyl-carrier protein + CO2 (R07762, EC 2.3.1.179). Catalysed by 3-oxoacyl-[acyl-carrier-protein] synthase II: C7H62_1183.
  3-Oxostearoyl-[acp] <=> (3R)-3-Hydroxyoctadecanoyl-[acyl-carrier protein]. 3-Oxostearoyl-[acp] + NADPH + H+ <=> (3R)-3-Hydroxyoctadecanoyl-[acyl-carrier protein] + NADP+ (R07763, EC 1.1.1.100). Catalysed by 3-oxoacyl-[acyl-carrier protein] reductase: C7H62_0029, C7H62_0378, C7H62_1602, C7H62_1647, C7H62_2488.
  (2E)-Octadecenoyl-[acp] <=> Octadecanoyl-[acyl-carrier protein]. (2E)-Octadecenoyl-[acp] + NADH + H+ <=> Octadecanoyl-[acyl-carrier protein] + NAD+ (R07765, EC 1.3.1.9). Catalysed by enoyl-[acyl-carrier protein] reductase I: C7H62_2709; enoyl-[acyl-carrier protein] reductase II: C7H62_1917.
  Long-chain fatty acid => Long-chain acyl-CoA. ATP + Long-chain fatty acid + CoA <=> AMP + Diphosphate + Long-chain acyl-CoA (R00390, EC 6.2.1.3). Catalysed by long-chain-fatty-acid---CoA ligase: C7H62_0123.

[Compounds on the reference map, across all species]
Acetyl-CoA; Malonyl-CoA; Palmitoyl-CoA; Acyl-[acyl-carrier protein]; Acyl-carrier protein; Hexadecanoic acid; Malonate; Long-chain fatty acid; 3-Oxoacyl-[acyl-carrier protein]; trans-2,3-Dehydroacyl-[acyl-carrier protein]; (9Z)-Octadecenoic acid; Oleoyl-[acyl-carrier protein]; Malonyl-[acyl-carrier protein]; (3R)-3-Hydroxyacyl-[acyl-carrier protein]; Octadecanoic acid; Decanoic acid; Dodecanoic acid; Long-chain acyl-CoA; Acetyl-[acyl-carrier protein]; Octadecanoyl-[acyl-carrier protein]; cis-Dec-3-enoyl-[acp]; But-2-enoyl-[acyl-carrier protein]; (3R)-3-Hydroxybutanoyl-[acyl-carrier protein]; (3R)-3-Hydroxydecanoyl-[acyl-carrier protein]; (3R)-3-Hydroxyoctanoyl-[acyl-carrier protein]; (3R)-3-Hydroxypalmitoyl-[acyl-carrier protein]; (3R)-3-Hydroxytetradecanoyl-[acyl-carrier protein]; Dodecanoyl-[acyl-carrier protein]; Acetoacetyl-[acp]; Butyryl-[acp]; 3-Oxohexanoyl-[acp]; (3R)-3-Hydroxyhexanoyl-[acyl-carrier protein]; trans-Hex-2-enoyl-[acp]; Hexanoyl-[acp]; 3-Oxooctanoyl-[acp]; trans-Oct-2-enoyl-[acp]; Octanoyl-[acp]; 3-Oxodecanoyl-[acp]; trans-Dec-2-enoyl-[acp]; Decanoyl-[acp]; 3-Oxododecanoyl-[acp]; (3R)-3-Hydroxydodecanoyl-[acyl-carrier protein]; trans-Dodec-2-enoyl-[acp]; 3-Oxotetradecanoyl-[acp]; trans-Tetradec-2-enoyl-[acp]; Tetradecanoyl-[acp]; 3-Oxohexadecanoyl-[acp]; trans-Hexadec-2-enoyl-[acp]; Hexadecanoyl-[acp]; Octanoic acid; Tetradecanoic acid; (9Z)-Hexadecenoic acid; 3-Oxostearoyl-[acp]; (3R)-3-Hydroxyoctadecanoyl-[acyl-carrier protein]; (2E)-Octadecenoyl-[acp]; Hexadecenoyl-[acyl-carrier protein]; Long-chain acyl-[acyl-carrier protein]; n-7 Unsaturated acyl-[acyl-carrier protein]

[Modules complete in this genome]
  beta-Oxidation, acyl-CoA synthesis (M00086)
  Fatty acid biosynthesis, initiation (M00082)
  Fatty acid biosynthesis, elongation (M00083)

[Related pathways]
  Citrate cycle (TCA cycle); Fatty acid degradation; beta-Alanine metabolism; Glycerolipid metabolism; Glycerophospholipid metabolism; Pyruvate metabolism; Lipoic acid metabolism
